# RNA processing > organelle machinery > pre-mRNA splicing > mitochondrial RNA splicing > splicing factor (CFM9)

Organism: Brassica napus
Source: MapMan bin assignment (PLAZA 5.0)

Genes assigned to this bin (4):
- A02p35540
- A06p41080
- C02p54320
- C07p36660

Identifier: 16.11.4.2.7
Parent bin: RNA processing > organelle machinery > pre-mRNA splicing > mitochondrial RNA splicing
